MapMan bin: Cytoskeleton organisation > cytoskeleton-plasma membrane-cell wall interface > microtubule - plasma membrane linkage regulator (IQD13)
Species: Panicum hallii
Database: MapMan bin assignment (PLAZA 5.0)
Identifier: 20.6.2
Parent bin: Cytoskeleton organisation > cytoskeleton-plasma membrane-cell wall interface

Genes assigned to this bin (1):
- Pahal.5G058300
